# Aeromonas salmonicida isolate SAIC93

Carbohydrate-active enzymes of this genome, by CAZy family (locus or protein name [GenBank protein]).
Taxonomy ID: 645
Lineage: cellular organisms; Bacteria; Pseudomonadati; Pseudomonadota; Gammaproteobacteria; Aeromonadales; Aeromonadaceae; Aeromonas
Glycoside Hydrolases (GH) in 55 proteins; GlycosylTransferases (GT) in 40 proteins; Carbohydrate Esterases (CE) in 5 proteins; Auxiliary Activitys (AA) in 1 proteins; Carbohydrate-Binding Modules (CBM) in 17 proteins

GH1
  OEJJJPPD_00584 (BglC) [CAJ1788948.1]
  OEJJJPPD_02141 (GmuD) [CAJ1848002.1]
GH2
  OEJJJPPD_02411 (LacZ) [CAJ1858187.1]
GH3
  OEJJJPPD_00932 (BglB) [CAJ1801818.1]
GH4
  OEJJJPPD_02572 (AglB) [CAJ1864493.1]
GH9
  OEJJJPPD_01494 [CAJ1823375.1]
GH13
  OEJJJPPD_04046 (TaM) [CAJ1919371.1]
  OEJJJPPD_02462 (Malz_2) (fragment) [CAJ1860221.1]
  OEJJJPPD_01515 (MalS) [CAJ1824143.1]
  OEJJJPPD_03891 (MalL) [CAJ1914828.1]
  OEJJJPPD_01865 [CAJ1837645.1]
  OEJJJPPD_03147 (NplT) [CAJ1887054.1]
  OEJJJPPD_02134 (TreC) [CAJ1847733.1]
GH16
  OEJJJPPD_03851 (Glpq_2) (fragment) [CAJ1913553.1]
GH18
  OEJJJPPD_01725 (Chia_2) [CAJ1832214.1]
GH19+CBM5
  OEJJJPPD_00522 [CAJ1786706.1]
GH20
  OEJJJPPD_01499 (Exoi_2) (fragment) [CAJ1823568.1]
  OEJJJPPD_01498 (Exoi_1) (fragment) [CAJ1823524.1]
  OEJJJPPD_01226 (Chb_1) (fragment) [CAJ1813093.1]
  OEJJJPPD_01243 (Chb_3) [CAJ1813806.1]
  OEJJJPPD_01227 (Chb_2) (fragment) [CAJ1813137.1]
GH23
  OEJJJPPD_03021 (Mltf_3) [CAJ1882042.1]
  OEJJJPPD_02110 (MltC) [CAJ1846921.1]
  OEJJJPPD_00979 (Mltf_2) [CAJ1803563.1]
  OEJJJPPD_01196 (Slt_1) [CAJ1812007.1]
  OEJJJPPD_02235 [CAJ1851484.1]
  OEJJJPPD_04045 (Mltf_4) [CAJ1919334.1]
  OEJJJPPD_00692 (Mltf_1) [CAJ1792835.1]
  OEJJJPPD_01745 (fragment) [CAJ1833012.1]
GH23+CBM50+CBM50+CBM50
  OEJJJPPD_01191 (MltD) [CAJ1811797.1]
GH24
  OEJJJPPD_00620 [CAJ1790335.1]
GH32
  OEJJJPPD_01387 (ScrB) [CAJ1819403.1]
GH36
  OEJJJPPD_00792 [CAJ1796753.1]
GH42
  OEJJJPPD_00760 (BglY) [CAJ1795465.1]
GH53
  OEJJJPPD_00768 (Ganb_2) [CAJ1795800.1]
  OEJJJPPD_00769 (Ganb_3) [CAJ1795841.1]
  OEJJJPPD_00761 (Ganb_1) [CAJ1795506.1]
GH73
  OEJJJPPD_04257 (FlgJ) [CAJ1923994.1]
GH77
  OEJJJPPD_03510 (MalQ) [CAJ1901870.1]
GH84
  OEJJJPPD_01293 [CAJ1815802.1]
GH102
  OEJJJPPD_00334 (MltA) [CAJ1779808.1]
GH103
  OEJJJPPD_00544 [CAJ1787545.1]
  OEJJJPPD_01213 (MltB) [CAJ1812608.1]
  OEJJJPPD_03798 [CAJ1911757.1]
GHnc
  OEJJJPPD_03444 [CAJ1899660.1]
GT1
  OEJJJPPD_01818 [CAJ1835936.1]
  OEJJJPPD_03778 (RebG) [CAJ1911100.1]
GT2
  OEJJJPPD_02766 [CAJ1871937.1]
  OEJJJPPD_04215 (Arnc_2) [CAJ1923222.1]
  OEJJJPPD_03953 [CAJ1916579.1]
  OEJJJPPD_04210 [CAJ1923121.1]
  OEJJJPPD_03358 (PgaC) [CAJ1896267.1]
  OEJJJPPD_03659 [CAJ1907178.1]
  OEJJJPPD_03354 (IcaA) [CAJ1896179.1]
  OEJJJPPD_01710 (Arnc_1) [CAJ1831621.1]
GT4
  OEJJJPPD_04216 (PglA) (fragment) [CAJ1923226.1]
  OEJJJPPD_01238 (MgtA) [CAJ1813594.1]
  OEJJJPPD_02530 (fragment) [CAJ1862907.1]
GT4+CE4
  OEJJJPPD_02528 [CAJ1862845.1]
GT4+GT2
  OEJJJPPD_04203 [CAJ1922970.1]
GT5
  OEJJJPPD_02126 (GlgA) [CAJ1847524.1]
GT9
  OEJJJPPD_02524 (Rfaf_1) [CAJ1862667.1]
  OEJJJPPD_02765 [CAJ1871919.1]
  OEJJJPPD_02706 [CAJ1869567.1]
  OEJJJPPD_02525 [CAJ1862710.1]
  OEJJJPPD_02767 (Rfaf_2) [CAJ1871943.1]
GT19
  OEJJJPPD_01539 (LpxB) [CAJ1825074.1]
GT25
  OEJJJPPD_02526 [CAJ1862756.1]
GT28
  OEJJJPPD_02223 (MurG) [CAJ1851003.1]
GT30
  OEJJJPPD_02768 (WaaA) [CAJ1871987.1]
GT35
  OEJJJPPD_00667 (Malp_1) [CAJ1791968.1]
GT51
  OEJJJPPD_03538 (MrcB) [CAJ1902883.1]
  OEJJJPPD_01054 (PbpC) [CAJ1806568.1]
  OEJJJPPD_00550 (MtgA) [CAJ1787764.1]
  OEJJJPPD_03862 (MrcA) [CAJ1913910.1]
GT83
  OEJJJPPD_01713 (ArnT) [CAJ1831749.1]
GT84+GH189+GH94
  OEJJJPPD_01608 (NdvB) [CAJ1827742.1]
GT104
  OEJJJPPD_03828 [CAJ1912750.1]
GT119
  OEJJJPPD_03799 (MrdB) [CAJ1911791.1]
  OEJJJPPD_02224 (FtsW) [CAJ1851045.1]
GT121
  OEJJJPPD_02527 [CAJ1862802.1]
GTnc
  OEJJJPPD_03951 [CAJ1916508.1]
  OEJJJPPD_02473 [CAJ1860572.1]
  OEJJJPPD_04205 [CAJ1923010.1]
CE4+GH153
  OEJJJPPD_03357 (PgaB) [CAJ1896264.1]
CE9
  OEJJJPPD_01231 (NagA) [CAJ1813300.1]
CE11
  OEJJJPPD_02218 (LpxC) [CAJ1850820.1]
CEnc
  OEJJJPPD_01237 (Ce2C) [CAJ1813553.1]
AA10+CBM73
  OEJJJPPD_03347 (GbpA) [CAJ1895930.1]
CBM5+CBM5
  OEJJJPPD_01724 (Chia_1) [CAJ1832171.1]
CBM5+GH19+CBM73
  OEJJJPPD_01721 [CAJ1832088.1]
CBM34+GH13
  OEJJJPPD_02461 (Malz_1) (fragment) [CAJ1860179.1]
CBM41+CBM48+GH13
  OEJJJPPD_03375 (Glgx_2) [CAJ1896919.1]
CBM48+GH13
  OEJJJPPD_03512 (Glgx_3) [CAJ1901953.1]
  OEJJJPPD_03511 (GlgB) [CAJ1901913.1]
  OEJJJPPD_00628 (Glgx_1) [CAJ1790496.1]
CBM50
  OEJJJPPD_01780 [CAJ1834507.1]
  OEJJJPPD_02851 [CAJ1875270.1]
CBM50+CBM50
  OEJJJPPD_01876 [CAJ1838016.1]
CBM73+GH18
  OEJJJPPD_03616 [CAJ1905557.1]
CBMnc
  OEJJJPPD_02698 [CAJ1869253.1]